D-alanine biosynthesis in Vagococcus coleopterorum

Class: Amino-acid biosynthesis. Proteins placed by automatic annotation (unreviewed entries).

Sub-pathway: D-alanine from L-alanine
Step 1 of 1: alanine racemase (EC 5.1.1.1). Genes: alr (G7081_04725, A0A6G8AN67)
  L-alanine = D-alanine [RHEA:20249]
